# Ribosome - Polaribacter pectinis
KEGG pathway ppec03010
Organism: Polaribacter pectinis (Prokaryotes > Bacteria > Bacteroidota > Polaribacter)
Derived from the reference map by orthology, which does not show that the pathway is active here.
Only part of this genome's gene assignments is listed here.
Class: Genetic Information Processing > Translation

Genes:
rplK (H9W90_02205): large subunit ribosomal protein L11 [K02867]
rplN (H9W90_08420): large subunit ribosomal protein L14 [K02874]
rplO (H9W90_08375): large subunit ribosomal protein L15 [K02876]
rplP (H9W90_08435): large subunit ribosomal protein L16 [K02878]
rplQ (H9W90_08335): large subunit ribosomal protein L17 [K02879]
H9W90_08390: 50S ribosomal protein L18 [K02881]
rplT (H9W90_01040): large subunit ribosomal protein L20 [K02887]
rplU (H9W90_14760): large subunit ribosomal protein L21 [K02888]
rplV (H9W90_08445): large subunit ribosomal protein L22 [K02890]
rplW (H9W90_08460): large subunit ribosomal protein L23 [K02892]
rplX (H9W90_08415): large subunit ribosomal protein L24 [K02895]
rpmA (H9W90_14765): large subunit ribosomal protein L27 [K02899]
rpmC (H9W90_08430): large subunit ribosomal protein L29 [K02904]
rplC (H9W90_08470): large subunit ribosomal protein L3 [K02906]
rpmD (H9W90_08380): large subunit ribosomal protein L30 [K02907]
rpmF (H9W90_14050): large subunit ribosomal protein L32 [K02911]
rpmG (H9W90_02870): large subunit ribosomal protein L33 [K02913]
rpmH (H9W90_04060): large subunit ribosomal protein L34 [K02914]
rpmI (H9W90_01045): large subunit ribosomal protein L35 [K02916]
rpmJ (H9W90_08360): large subunit ribosomal protein L36 [K02919]
rplD (H9W90_08465): large subunit ribosomal protein L4 [K02926]
rplE (H9W90_08410): large subunit ribosomal protein L5 [K02931]
rplL (H9W90_02220): large subunit ribosomal protein L7/L12 [K02935]
rpsA (H9W90_06625): small subunit ribosomal protein S1 [K02945]
rpsK (H9W90_08350): small subunit ribosomal protein S11 [K02948]
rpsM (H9W90_08355): small subunit ribosomal protein S13 [K02952]
rpsN (H9W90_08405): small subunit ribosomal protein S14 [K02954]
rpsO (H9W90_11195): small subunit ribosomal protein S15 [K02956]
rpsQ (H9W90_08425): small subunit ribosomal protein S17 [K02961]
H9W90_07320: 30S ribosomal protein S18 [K02963]
rpsS (H9W90_08450): small subunit ribosomal protein S19 [K02965]
rpsB (H9W90_13770): small subunit ribosomal protein S2 [K02967]
rpsC (H9W90_08440): small subunit ribosomal protein S3 [K02982]
rpsD (H9W90_08345): small subunit ribosomal protein S4 [K02986]
rpsE (H9W90_08385): small subunit ribosomal protein S5 [K02988]
rpsG (H9W90_08485): small subunit ribosomal protein S7 [K02992]
rpsH (H9W90_08400): small subunit ribosomal protein S8 [K02994]
rpsI (H9W90_13775): small subunit ribosomal protein S9 [K02996]
